One subsystem of EMBL GEMs Streptomyces aurantiacus NRRL ISP 5412, a genome-scale metabolic model of Streptomyces aurantiacus NRRL ISP 5412: 3 reactions and 1 gene.
The model file names no subsystems; reactions are grouped by the subsystem or pathway that their identifiers have in BiGG, VMH, KEGG or MetaCyc, so a group may be only a fragment of its pathway.

1. Mannase
   H2O + Mannotetraose => D-Mannose + Mannotriose (beta-1,4)  (cytosol)
   Genes: WP_055509989.1

2. Mannase
   H2O + Mannotriose (beta-1,4) => D-Mannose + Mannobiose (beta-1,4)  (cytosol)
   Genes: WP_055509989.1

3. Mannase
   H2O + Mannobiose (beta-1,4) => 2 D-Mannose  (cytosol)
   Genes: WP_055509989.1

Subsystem: Mannan Metabolism